Lysine biosynthesis in Brevundimonas subvibrioides ATCC 15264

Genome GCF_000144605.1 (Alphaproteobacteria); 9 of 12 orthologous groups present.

- MetL1, Aspartate kinase (COG0527; EC 2.7.2.4): BRESU_RS01565 (WP_041761185.1, 424 aa), BRESU_RS05315 (WP_013268483.1, 578 aa)
- Asd, Aspartate-semialdehyde dehydrogenase (COG0136; EC 1.2.1.11): BRESU_RS02230 (WP_013267863.1, 348 aa)
- DapA, 4-hydroxy-tetrahydrodipicolinate synthase (COG0329; EC 4.3.3.7): BRESU_RS12515 (WP_013269924.1, 294 aa)
- DapB, 4-hydroxy-tetrahydrodipicolinate reductase (COG0289; EC 1.17.1.8): BRESU_RS01940 (WP_013267804.1, 249 aa)
- DapD, Tetrahydrodipicolinate N-succinyltransferase (COG2171; EC 2.3.1.117): BRESU_RS16445 (WP_013270701.1, 285 aa)
- AbgB, N-acetyldiaminopimelate deacetylase (COG1473; EC 3.5.1.47): BRESU_RS03155 (WP_013268049.1, 437 aa)
- DapF, Diaminopimelate epimerase (COG0253; EC 5.1.1.7): BRESU_RS02290 (WP_013267876.1, 277 aa)
- LysA, Diaminopimelate decarboxylase (COG0019; EC 4.1.1.20): BRESU_RS03065 (WP_013268032.1, 424 aa), BRESU_RS16225 (WP_013270657.1, 421 aa)
- LysX, LysW-2-aminoadipate ligase (COG0189; EC 6.3.2.43): BRESU_RS02120 (WP_013267840.1, 292 aa), BRESU_RS02575 (WP_013267933.1, 316 aa), BRESU_RS03480 (WP_218915396.1, 312 aa)
Not found in this genome: ARO8 (COG1167), Lys2b (COG3320), Saccharopine reductase (COG1748)
